AMP biosynthesis via salvage pathway in Desulforhopalus singaporensis

Class: Purine metabolism. Proteins placed by automatic annotation (unreviewed entries).

Sub-pathway: AMP from ADP
Step 1 of 1: adenylate kinase (EC 2.7.4.3). Genes: adk (SAMN05660330_00432, A0A1H0K4A3)
  AMP + ATP = 2 ADP [RHEA:12973]

Sub-pathway: AMP from adenine
Step 1 of 1: adenine phosphoribosyltransferase (EC 2.4.2.7). Genes: apt (SAMN05660330_03202, A0A1H0TQ98)
  AMP + diphosphate = 5-phospho-alpha-D-ribose 1-diphosphate + adenine [RHEA:16609]
